IMP biosynthesis via de novo pathway in Oharaeibacter diazotrophicus

Class: Purine metabolism. Proteins placed by automatic annotation (unreviewed entries).

Sub-pathway: IMP from 5-formamido-1-(5-phospho-D-ribosyl)imidazole-4-carboxamide
Step 1 of 1: IMP cyclohydrolase (EC 3.5.4.10); phosphoribosylaminoimidazolecarboxamide formyltransferase (EC 2.1.2.3). Genes: purH (EDD54_2640, A0A4R6RE77)
  IMP + H2O = 5-formamido-1-(5-phospho-D-ribosyl)imidazole-4-carboxamide [RHEA:18445]
  (6R)-10-formyltetrahydrofolate + 5-amino-1-(5-phospho-beta-D-ribosyl)imidazole-4-carboxamide = 5-formamido-1-(5-phospho-D-ribosyl)imidazole-4-carboxamide + (6S)-5,6,7,8-tetrahydrofolate [RHEA:22192]

Sub-pathway: N(1)-(5-phospho-D-ribosyl)glycinamide from 5-phospho-alpha-D-ribose 1-diphosphate
Step 1 of 2: amidophosphoribosyltransferase (EC 2.4.2.14). Genes: purF (EDD54_1416, A0A4R6RLU6)
  5-phospho-beta-D-ribosylamine + L-glutamate + diphosphate = 5-phospho-alpha-D-ribose 1-diphosphate + L-glutamine + H2O [RHEA:14905]
Step 2 of 2: phosphoribosylamine--glycine ligase (EC 6.3.4.13). Genes: purD (EDD54_3395, A0A4R6RBC3)
  5-phospho-beta-D-ribosylamine + glycine + ATP = N(1)-(5-phospho-beta-D-ribosyl)glycinamide + ADP + phosphate + H(+) [RHEA:17453]

Sub-pathway: N(2)-formyl-N(1)-(5-phospho-D-ribosyl)glycinamide from N(1)-(5-phospho-D-ribosyl)glycinamide (10-formyl THF route)
Step 1 of 1: phosphoribosylglycinamide formyltransferase 1 (EC 2.1.2.2). Genes: purN (EDD54_1307, A0A4R6RLN5)
  N(1)-(5-phospho-beta-D-ribosyl)glycinamide + (6R)-10-formyltetrahydrofolate = N(2)-formyl-N(1)-(5-phospho-beta-D-ribosyl)glycinamide + (6S)-5,6,7,8-tetrahydrofolate + H(+) [RHEA:15053]

Sub-pathway: 5-amino-1-(5-phospho-D-ribosyl)imidazole from N(2)-formyl-N(1)-(5-phospho-D-ribosyl)glycinamide
Step 1 of 2: phosphoribosylformylglycinamidine synthase (EC 6.3.5.3). Genes: purL (EDD54_0387, A0A4R6RJ77), purS (EDD54_0394, A0A4R6RKP7)
  N(2)-formyl-N(1)-(5-phospho-beta-D-ribosyl)glycinamide + L-glutamine + ATP + H2O = 2-formamido-N(1)-(5-O-phospho-beta-D-ribosyl)acetamidine + L-glutamate + ADP + phosphate + H(+) [RHEA:17129]
Step 1 of 2: phosphoribosylformylglycinamidine synthase (EC 6.3.5.3); glutaminase (EC 3.5.1.2). Genes: purQ (EDD54_0391, A0A4R6RJC5)
  N(2)-formyl-N(1)-(5-phospho-beta-D-ribosyl)glycinamide + L-glutamine + ATP + H2O = 2-formamido-N(1)-(5-O-phospho-beta-D-ribosyl)acetamidine + L-glutamate + ADP + phosphate + H(+) [RHEA:17129]
  L-glutamine + H2O = L-glutamate + NH4(+) [RHEA:15889]
Step 2 of 2: phosphoribosylformylglycinamidine cyclo-ligase (EC 6.3.3.1). Genes: purM (EDD54_1305, A0A4R6RLJ8)
  2-formamido-N(1)-(5-O-phospho-beta-D-ribosyl)acetamidine + ATP = 5-amino-1-(5-phospho-beta-D-ribosyl)imidazole + ADP + phosphate + H(+) [RHEA:23032]

Sub-pathway: 5-amino-1-(5-phospho-D-ribosyl)imidazole-4-carboxylate from 5-amino-1-(5-phospho-D-ribosyl)imidazole (N5-CAIR route)
Step 1 of 2: 5-(carboxyamino)imidazole ribonucleotide synthase (EC 6.3.4.18). Genes: purK (EDD54_1900, A0A4R6RG07)
  5-amino-1-(5-phospho-beta-D-ribosyl)imidazole + hydrogencarbonate + ATP = 5-carboxyamino-1-(5-phospho-D-ribosyl)imidazole + ADP + phosphate + 2 H(+) [RHEA:19317]
Step 2 of 2: 5-(carboxyamino)imidazole ribonucleotide mutase (EC 5.4.99.18). Genes: purE (EDD54_1899, A0A4R6RFT3)
  5-carboxyamino-1-(5-phospho-D-ribosyl)imidazole + H(+) = 5-amino-1-(5-phospho-D-ribosyl)imidazole-4-carboxylate [RHEA:13193]

Sub-pathway: 5-amino-1-(5-phospho-D-ribosyl)imidazole-4-carboxamide from 5-amino-1-(5-phospho-D-ribosyl)imidazole-4-carboxylate
Step 1 of 2: phosphoribosylaminoimidazolesuccinocarboxamide synthase (EC 6.3.2.6). Genes: purC (EDD54_0395, A0A4V3CWI6)
  5-amino-1-(5-phospho-D-ribosyl)imidazole-4-carboxylate + L-aspartate + ATP = (2S)-2-[5-amino-1-(5-phospho-beta-D-ribosyl)imidazole-4-carboxamido]succinate + ADP + phosphate + 2 H(+) [RHEA:22628]
Step 2 of 2: adenylosuccinate lyase (EC 4.3.2.2). Genes: EDD54_1490 (A0A4R6RLQ2)
  (2S)-2-[5-amino-1-(5-phospho-beta-D-ribosyl)imidazole-4-carboxamido]succinate = 5-amino-1-(5-phospho-beta-D-ribosyl)imidazole-4-carboxamide + fumarate [RHEA:23920]
  N(6)-(1,2-dicarboxyethyl)-AMP = fumarate + AMP [RHEA:16853]

Sub-pathway: formate from 10-formyl-5,6,7,8-tetrahydrofolate
Step 1 of 1: formyltetrahydrofolate deformylase (EC 3.5.1.10). Genes: purU (EDD54_2822, A0A4V3CVX9)
  (6R)-10-formyltetrahydrofolate + H2O = (6S)-5,6,7,8-tetrahydrofolate + formate + H(+) [RHEA:19833]
